EMBL GEMs Halomonas muralis DSM 14789: Murein Biosynthesis
Organism: Halomonas muralis DSM 14789
12 reactions and 8 genes.
The model file names no subsystems; reactions are grouped by the subsystem or pathway that their identifiers have in BiGG, VMH, KEGG or MetaCyc, so a group may be only a fragment of its pathway.

- N-Acetyl-D-mannosamine + H2O + Phosphoenolpyruvate => N-Acetylneuraminate + Phosphate in the cytosol. N-Acetylneuraminate pyruvate-lyase (EC 2.5.1.56), encoded by WP_089724525.1.
- H2O + Two linked disacharide pentapeptide and tripeptide murein units (uncrosslinked, middle of chain) => D-Alanine + Two linked disacharide tetrapeptide and tripeptide murein units (uncrosslinked, middle of chain) in the periplasm. Murein D,D-carboxypeptidase (murein5p3p) (periplasm) (EC 3.4.16.4), encoded by WP_089726265.1 or WP_089727434.1 or WP_089728983.1.
- H2O + Two linked disacharide tetrapeptide and tripeptide murein units (uncrosslinked, middle of chain) => D-Alanine + Two linked disacharide tripeptide murein units (uncrosslinked, middle of chain) in the periplasm. Murein L,D-carboxypeptidase (murein4p3p) (periplasm) (EC 3.4.17.13), no gene assigned.
- 2 Undecaprenyl-diphospho-N-acetylmuramoyl-(N-acetylglucosamine)-L-ala-D-glu-meso-2,6-diaminopimeloyl-D-ala-D-ala [cytosol] => 2 H+ [cytosol] + 2 Undecaprenyl diphosphate [cytosol] + Two linked disacharide pentapeptide murein units (uncrosslinked, middle of chain) [periplasm]. Murein polymerizing transglycosylase, encoded by WP_089727340.1.
- Two linked disacharide pentapeptide murein units (uncrosslinked, middle of chain) => D-Alanine + Two disacharide linked murein units, pentapeptide crosslinked tetrapeptide (A2pm->D-ala) (middle of chain) in the periplasm. Murein crosslinking transpeptidase 1A:(A2pm->D-ala) (periplasm), encoded by WP_089724789.1 or WP_089727340.1 or WP_089728991.1.
- H2O + Two disacharide linked murein units, pentapeptide crosslinked tetrapeptide (A2pm->D-ala) (middle of chain) => D-Alanine + Two disacharide linked murein units, tetrapeptide corsslinked tetrapeptide (A2pm->D-ala) (middle of chain) in the periplasm. Murein D,D-carboxypeptidase (murein5px4p) (periplasm) (EC 3.4.16.4), encoded by WP_089726265.1 or WP_089727434.1 or WP_089728983.1.
- Two linked disacharide pentapeptide murein units (uncrosslinked, middle of chain) => D-Alanyl-D-alanine + Two disacharide linked murein units, pentapeptide corsslinked tripeptide (A2pm->A2pm) (middle of chain) in the periplasm. Murein crosslinking transpeptidase 1B:(A2pm->A2pm) (periplasm), encoded by WP_089727340.1.
- H2O + Two linked disacharide pentapeptide murein units (uncrosslinked, middle of chain) => D-Alanine + Two linked disacharide pentapeptide and tetrapeptide murein units (uncrosslinked, middle of chain) in the periplasm. Murein D,D-carboxypeptidase (murein5p5p) (periplasm) (EC 3.4.16.4), encoded by WP_089726265.1 or WP_089727434.1 or WP_089728983.1.
- H2O + Two linked disacharide pentapeptide and tetrapeptide murein units (uncrosslinked, middle of chain) => D-Alanine + Two linked disacharide tetrapeptide murein units (uncrosslinked, middle of chain) in the periplasm. Murein D,D-carboxypeptidase (murein5p4p) (periplasm) (EC 3.4.16.4), encoded by WP_089726265.1 or WP_089727434.1 or WP_089728983.1.
- Undecaprenyl-diphospho-N-acetylmuramoyl-(N-acetylglucosamine)-L-ala-D-glu-meso-2,6-diaminopimeloyl-D-ala-D-ala [cytosol] + Two linked disacharide pentapeptide murein units (uncrosslinked, middle of chain) [periplasm] => H+ [cytosol] + Undecaprenyl diphosphate [cytosol] + Three linked disacharide pentapeptide murein units (uncrosslinked, middle of chain) [periplasm]. Murein polymerizing transglycosylase 2 (three linked units), encoded by WP_089726690.1 or WP_089727340.1.
- Three linked disacharide pentapeptide murein units (uncrosslinked, middle of chain) => 2 D-Alanine + Three disacharide linked murein units (pentapeptide crosslinked tetrapeptide (A2pm->D-ala) tetrapeptide corsslinked tetrapeptide (A2pm->D-ala)) (middle of chain) in the periplasm. Murein crosslinking transpeptidase 1A:(A2pm->D-ala) (periplasm), encoded by WP_089724789.1 or WP_089727340.1 or WP_089728991.1.
- H2O + Three disacharide linked murein units (pentapeptide crosslinked tetrapeptide (A2pm->D-ala) tetrapeptide corsslinked tetrapeptide (A2pm->D-ala)) (middle of chain) => D-Alanine + Three disacharide linked murein units (tetrapeptide crosslinked tetrapeptide (A2pm->D-ala) & tetrapeptide corsslinked tetrapeptide (A2pm->D-ala)) (middle of chain) in the periplasm. Murein D,D-carboxypeptidase (murein5px4px4p) (periplasm) (EC 3.4.16.4), encoded by WP_089726265.1 or WP_089727434.1 or WP_089728983.1.

Genes: WP_089724525.1, WP_089724789.1, WP_089727340.1, WP_089728991.1, WP_089726265.1, WP_089727434.1, WP_089728983.1, WP_089726690.1